A KEGG organism pathway
Organism: Brucella microti (Prokaryotes > Bacteria > Alphaproteobacteria > Brucella)
Derived from the reference map by orthology, which does not show that the pathway is active here.

Reaction sequence 1:
1) L-Serine <=> O-Acetyl-L-serine. L-Serine + Acetyl-CoA <=> O-Acetyl-L-serine + CoA (R00586, EC 2.3.1.30). Catalysed by serine O-acetyltransferase: cysE (BMI_I1273).
2) O-Acetyl-L-serine + Hydrogen sulfide => L-Cysteine. O-Acetyl-L-serine + Hydrogen sulfide <=> L-Cysteine + Acetate (R00897, EC 2.5.1.47). Catalysed by cysteine synthase: BMI_I1058, cysK (BMI_I1989).

Reaction sequence 2 (genes listed for only part of it):
1) L-Aspartate => 4-Phospho-L-aspartate. ATP + L-Aspartate <=> ADP + 4-Phospho-L-aspartate (R00480, EC 2.7.2.4). Catalysed by aspartate kinase: BMI_I1891.
2) 4-Phospho-L-aspartate => L-Aspartate 4-semialdehyde. L-Aspartate 4-semialdehyde + Orthophosphate + NADP+ <=> 4-Phospho-L-aspartate + NADPH + H+ (R02291, EC 1.2.1.11). Catalysed by aspartate-semialdehyde dehydrogenase: asd (BMI_II881).
3) L-Aspartate 4-semialdehyde <=> L-Homoserine. L-Homoserine + NAD+ <=> L-Aspartate 4-semialdehyde + NADH + H+ (R01773, EC 1.1.1.3). Catalysed by homoserine dehydrogenase: hom (BMI_I1285). Alternatively: L-Homoserine + NADP+ <=> L-Aspartate 4-semialdehyde + NADPH + H+ (R01775, EC 1.1.1.3). Catalysed by homoserine dehydrogenase: hom.
4) L-Homoserine <=> O-Succinyl-L-homoserine. Succinyl-CoA + L-Homoserine <=> CoA + O-Succinyl-L-homoserine (R01777, EC 2.3.1.46). Catalysed by homoserine O-succinyltransferase/O-acetyltransferase: metA (BMI_II482).
5) O-Succinyl-L-homoserine => L-Cystathionine. Reaction R03260. No gene is listed for this step.
6) From the product of step 3: L-Homoserine => O-Phospho-L-homoserine. Reaction R01771. No gene is listed for this step.
7) O-Phospho-L-homoserine => L-Cystathionine. Reaction R13363. No gene is listed for this step.
8) L-Cystathionine => L-Homocysteine. L-Cystathionine + H2O <=> L-Homocysteine + Ammonia + Pyruvate (R01286, EC 4.4.1.13). Catalysed by cysteine-S-conjugate beta-lyase: metC (BMI_I737).
9) L-Homocysteine => L-Methionine. 5-Methyltetrahydrofolate + L-Homocysteine <=> Tetrahydrofolate + L-Methionine (R00946, EC 2.1.1.13). Catalysed by 5-methyltetrahydrofolate--homocysteine methyltransferase: metH (BMI_I191).

Reaction sequence 3 (genes listed for only part of it):
1) L-Methionine => S-Adenosyl-L-methionine. Orthophosphate + Diphosphate + S-Adenosyl-L-methionine <=> ATP + L-Methionine + H2O (R00177, EC 2.5.1.6). Catalysed by S-adenosylmethionine synthetase: metK (BMI_I2181).
2) S-Adenosyl-L-methionine => S-Adenosyl-L-homocysteine. Reaction R04858. No gene is listed for this step.
3) S-Adenosyl-L-homocysteine => L-Homocysteine. S-Adenosyl-L-homocysteine + H2O <=> Adenosine + L-Homocysteine (R00192, EC 3.13.2.1). Catalysed by adenosylhomocysteinase: ahcY (BMI_I2119).
4) L-Serine + L-Homocysteine => L-Cystathionine. Reaction R01290. No gene is listed for this step.

Further reactions:
- 5'-Methylthioadenosine => 5-Methylthio-D-ribose. 5'-Methylthioadenosine + H2O <=> Adenine + 5-Methylthio-D-ribose (R01401, EC 3.2.2.9). Catalysed by adenosylhomocysteine nucleosidase: BMI_II355.
- 5'-Methylthioadenosine => S-Methyl-5-thio-D-ribose 1-phosphate. 5'-Methylthioadenosine + Orthophosphate <=> Adenine + S-Methyl-5-thio-D-ribose 1-phosphate (R01402, EC 2.4.2.28). Catalysed by purine-nucleoside/S-methyl-5'-thioadenosine phosphorylase / adenosine deaminase: BMI_I1544.
- S-Adenosyl-L-homocysteine => S-Ribosyl-L-homocysteine. S-Adenosyl-L-homocysteine + H2O <=> S-Ribosyl-L-homocysteine + Adenine (R00194, EC 3.2.2.9). Catalysed by adenosylhomocysteine nucleosidase: BMI_II355.
- L-Methionine => Methanethiol. L-Methionine + H2O <=> Methanethiol + Ammonia + 2-Oxobutanoate (R00654, EC 4.4.1.11). Catalysed by methionine-gamma-lyase: BMI_I1987.
- Methanethiol => L-Methionine. O-Acetyl-L-homoserine + Methanethiol <=> L-Methionine + Acetate (R00651, EC 2.5.1.49). Catalysed by O-acetylhomoserine (thiol)-lyase: BMI_I793.
- L-Homoserine => O-Acetyl-L-homoserine. Acetyl-CoA + L-Homoserine <=> CoA + O-Acetyl-L-homoserine (R01776, EC 2.3.1.31). Catalysed by homoserine O-succinyltransferase/O-acetyltransferase: metA.
- O-Acetyl-L-homoserine => L-Homocysteine. O-Acetyl-L-homoserine + Hydrogen sulfide <=> L-Homocysteine + Acetate (R01287, EC 2.5.1.49). Catalysed by O-acetylhomoserine (thiol)-lyase: BMI_I793.
- O-Acetyl-L-homoserine => L-Homocysteine. O-Acetyl-L-homoserine + Thiosulfate + Thioredoxin + H+ <=> L-Homocysteine + Sulfite + Thioredoxin disulfide + Acetate (R02026). Catalysed by O-acetylhomoserine (thiol)-lyase: BMI_I793.
- 2-Oxobutanoate <=> (S)-2-Aminobutanoate. (S)-2-Aminobutanoate + 2-Oxoglutarate <=> 2-Oxobutanoate + L-Glutamate (R10991, EC 2.6.1.42). Catalysed by branched-chain amino acid aminotransferase: BMI_II664.
- (S)-2-Aminobutanoate => gamma-L-Glutamyl-L-2-aminobutyrate. ATP + L-Glutamate + (S)-2-Aminobutanoate <=> ADP + Orthophosphate + gamma-L-Glutamyl-L-2-aminobutyrate (R10993, EC 6.3.2.2). Catalysed by glutamate---cysteine ligase: BMI_II756.
- O-Succinyl-L-homoserine => L-Homocysteine. O-Succinyl-L-homoserine + Hydrogen sulfide <=> L-Homocysteine + Succinate (R01288, EC 2.5.1.-). Catalysed by O-succinylhomoserine sulfhydrylase: metZ (BMI_I311).
- L-Cysteine <=> Pyruvate. L-Cysteine + H2O <=> Hydrogen sulfide + Pyruvate + Ammonia (R00782, EC 4.4.1.13). Catalysed by cysteine-S-conjugate beta-lyase: metC.
- 3-Sulfino-L-alanine => 3-Sulfinylpyruvate. 3-Sulfino-L-alanine + 2-Oxoglutarate <=> 3-Sulfinylpyruvate + L-Glutamate (R02619, EC 2.6.1.1). Catalysed by aspartate aminotransferase: aspC (BMI_I1510).
- Mercaptopyruvate => Pyruvate. Mercaptopyruvate + Thioredoxin <=> Hydrogen sulfide + Pyruvate + Thioredoxin disulfide (R03105, EC 2.8.1.2). Catalysed by thiosulfate/3-mercaptopyruvate sulfurtransferase: BMI_I1060.
- L-Cysteine <=> Mercaptopyruvate. L-Cysteine + 2-Oxoglutarate <=> Mercaptopyruvate + Glutamate (R00896, EC 2.6.1.1). Catalysed by aspartate aminotransferase: aspC.
- L-Cysteate <=> 3-Sulfopyruvate. L-Cysteate + 2-Oxoglutarate <=> 3-Sulfopyruvate + L-Glutamate (R02433, EC 2.6.1.1). Catalysed by aspartate aminotransferase: aspC.
- L-Cystine => Thiocysteine. L-Cystine + H2O <=> Pyruvate + Ammonia + Thiocysteine (R02408, EC 4.4.1.13). Catalysed by cysteine-S-conjugate beta-lyase: metC.
- L-Serine => Dehydroalanine. L-Serine <=> Dehydroalanine + H2O (R00590, EC 4.3.1.17). Catalysed by L-serine dehydratase: sda (BMI_I1186).
- O-Phospho-L-serine <=> 3-Phosphonooxypyruvate. O-Phospho-L-serine + 2-Oxoglutarate <=> 3-Phosphonooxypyruvate + L-Glutamate (R04173, EC 2.6.1.52). Catalysed by phosphoserine aminotransferase: serC (BMI_I1707).
- 3-Phosphonooxypyruvate <=> 3-Phospho-D-glycerate. 3-Phospho-D-glycerate + NAD+ <=> 3-Phosphonooxypyruvate + NADH + H+ (R01513, EC 1.1.1.95). Catalysed by D-3-phosphoglycerate dehydrogenase / 2-oxoglutarate reductase: serA-1 (BMI_I1706), serA-2 (BMI_II450).
- O-Phospho-L-serine => L-Cysteine. O-Phospho-L-serine + Hydrogen sulfide <=> L-Cysteine + Orthophosphate (R07274, EC 2.5.1.47). Catalysed by cysteine synthase: BMI_I1058, cysK.
- (2R)-3-Sulfolactate <=> 3-Sulfopyruvate. (2R)-3-Sulfolactate + NAD+ <=> 3-Sulfopyruvate + NADH + H+ (R07136, EC 1.1.1.37). Catalysed by malate dehydrogenase: mdh (BMI_I1949).

This pathway is Cysteine and methionine metabolism - Brucella microti.
KEGG pathway bmr00270
Class: Metabolism > Amino acid metabolism

Modules complete in this genome:
- Cysteine biosynthesis, serine => cysteine (M00021)
